Glutathione metabolism - Pseudomonas brassicacearum subsp. brassicacearum NFM421
KEGG pathway pba00480
Organism: Pseudomonas brassicacearum subsp. brassicacearum NFM421 (Prokaryotes > Bacteria > other Gammaproteobacteria > Pseudomonas)
Genes are placed on KEGG's reference pathway by orthology. The organism may not use every step.
Class: Metabolism > Metabolism of other amino acids

Glutathione biosynthesis, glutamate => glutathione (module M00118, complete in this genome):
Step 1: L-Glutamate => gamma-L-Glutamyl-L-cysteine. ATP + L-Glutamate + L-Cysteine <=> ADP + Orthophosphate + gamma-L-Glutamyl-L-cysteine (R00894, EC 6.3.2.2). Catalysed by glutamate---cysteine ligase: PSEBR_a278; glutamate---cysteine ligase / carboxylate-amine ligase: PSEBR_a2837.
Step 2: gamma-L-Glutamyl-L-cysteine => Glutathione. ATP + gamma-L-Glutamyl-L-cysteine + Glycine <=> ADP + Orthophosphate + Glutathione (R00497, EC 6.3.2.3). Catalysed by glutathione synthase: PSEBR_a5311.

Further reactions:
- 5-Oxoproline => L-Glutamate. ATP + 5-Oxoproline + 2 H2O <=> ADP + Orthophosphate + L-Glutamate (R00251, EC 3.5.2.9). Catalysed by 5-oxoprolinase (ATP-hydrolysing) subunit A: PSEBR_a1384; 5-oxoprolinase (ATP-hydrolysing) subunit B: PSEBR_a1385; 5-oxoprolinase (ATP-hydrolysing) subunit C: PSEBR_a1386.
- NADPH + Glutathione disulfide => NADP+ + Glutathione. 2 Glutathione + NADP+ <=> Glutathione disulfide + NADPH + H+ (R00115, EC 1.8.1.7). Catalysed by glutathione reductase (NADPH): PSEBR_a3415.
- Glutathione => Glutathione disulfide. Hydrogen peroxide + 2 Glutathione <=> Glutathione disulfide + 2 H2O (R00274, EC 1.11.1.9). Catalysed by glutathione peroxidase: PSEBR_a1631, PSEBR_a4721, PSEBR_a4233.
- Glutathione => Cys-Gly + L-Glutamate. Glutathione + H2O <=> Cys-Gly + L-Glutamate (R00494, EC 3.4.19.13). Catalysed by gamma-glutamyltranspeptidase / glutathione hydrolase: PSEBR_a2357, PSEBR_a3547, PSEBR_a4774.
- Cys-Gly => Glycine + L-Cysteine. Cys-Gly + H2O <=> L-Cysteine + Glycine (R00899, EC 3.4.11.1, 3.4.11.2). Catalysed by leucyl aminopeptidase: PSEBR_a4559; aminopeptidase N: PSEBR_a3272.
- Glutathione + L-Amino acid => (5-L-Glutamyl)-L-amino acid + Cys-Gly. Glutathione + L-Amino acid <=> Cys-Gly + (5-L-Glutamyl)-L-amino acid (R01262, EC 2.3.2.2). Catalysed by gamma-glutamyltranspeptidase / glutathione hydrolase: PSEBR_a2357, PSEBR_a3547, PSEBR_a4774.
- RX + Glutathione => R-S-Glutathione. RX + Glutathione <=> Halide + R-S-Glutathione (R03522, EC 2.5.1.18). Catalysed by glutathione S-transferase: PSEBR_a2482, PSEBR_a2490, PSEBR_a4028, PSEBR_a5479, PSEBR_a5635, PSEBR_a4457, PSEBR_a4075, PSEBR_a3260.
- R-S-Glutathione => R-S-Cysteinylglycine + L-Glutamate. R-S-Glutathione + H2O <=> R-S-Cysteinylglycine + L-Glutamate (R03916, EC 2.3.2.2). Catalysed by gamma-glutamyltranspeptidase / glutathione hydrolase: PSEBR_a2357, PSEBR_a3547, PSEBR_a4774.
- R-S-Cysteinylglycine => S-Substituted L-cysteine + Glycine. R-S-Cysteinylglycine + H2O <=> S-Substituted L-cysteine + Glycine (R04951, EC 3.4.11.1, 3.4.11.2). Catalysed by leucyl aminopeptidase: PSEBR_a4559; aminopeptidase N: PSEBR_a3272.
- Glutathione <=> Cys-Gly + 5-Oxoproline (R11861, EC 4.3.2.7). Catalysed by glutathione-specific gamma-glutamylcyclotransferase: PSEBR_a5444.
- NADP+ => NADPH. Isocitrate + NADP+ <=> 2-Oxoglutarate + CO2 + NADPH + H+ (R00267, EC 1.1.1.42). Catalysed by isocitrate dehydrogenase: PSEBR_a3571, PSEBR_a3572.
- NADP+ => NADPH. 6-Phospho-D-gluconate + NADP+ <=> D-Ribulose 5-phosphate + CO2 + NADPH + H+ (R01528, EC 1.1.1.44). Catalysed by 6-phosphogluconate dehydrogenase: PSEBR_a3123.
- NADP+ => NADPH. 6-Phospho-D-gluconate + NADP+ <=> 6-Phospho-2-dehydro-D-gluconate + NADPH + H+ (R02034, EC 1.1.1.43). Catalysed by phosphogluconate 2-dehydrogenase: PSEBR_a3251.
- NADP+ => NADPH. beta-D-Glucose 6-phosphate + NADP+ <=> D-Glucono-1,5-lactone 6-phosphate + NADPH + H+ (R02736, EC 1.1.1.363, 1.1.1.49). Catalysed by glucose-6-phosphate 1-dehydrogenase: PSEBR_a1219, PSEBR_a3122.
- L-Ornithine => Putrescine. L-Ornithine <=> Putrescine + CO2 (R00670, EC 4.1.1.17). Catalysed by ornithine decarboxylase: PSEBR_a796.

Modules complete in this genome:
- Glutathione biosynthesis, glutamate => glutathione (M00118)
